Biotin biosynthesis in Niabella soli DSM 19437

Genome GCF_000243115.2 (Bacteroidota); 3 of 8 orthologous groups present.

- UbiE, Ubiquinone/menaquinone biosynthesis C-methylase UbiE/MenG (COG2226): NIASO_RS00245 (WP_245605205.1, 262 aa), NIASO_RS04930 (WP_008582986.1, 251 aa), NIASO_RS06700 (WP_008584974.1, 251 aa), NIASO_RS16100 (WP_008587608.1, 246 aa), NIASO_RS16980 (WP_008587963.1, 238 aa)
- BioF, 7-keto-8-aminopelargonate synthetase (COG0156; EC 2.3.1.47): NIASO_RS10410 (WP_008585598.1, 418 aa), NIASO_RS13565 (WP_008586673.1, 395 aa)
- BirA2, Biotin-protein ligase (COG0340; EC 6.3.4.15): NIASO_RS13480 (WP_008586643.1, 251 aa)
Not found in this genome: CypX (COG2124), BioW (COG1424), BioA (COG0161), BioD (COG0132), BioB (COG0502)
